Pathway: Valine, leucine and isoleucine degradation - Rhizobium sullae
KEGG pathway rsul00280
Organism: Rhizobium sullae (Prokaryotes > Bacteria > Alphaproteobacteria > Rhizobium)
Genes are placed on KEGG's reference pathway by orthology. The organism may not use every step.
Class: Metabolism > Amino acid metabolism

Leucine degradation, leucine => acetoacetate + acetyl-CoA (module M00036, complete in this genome):
1. L-Leucine <=> 4-Methyl-2-oxopentanoate. L-Leucine + 2-Oxoglutarate <=> 4-Methyl-2-oxopentanoate + L-Glutamate (R01090, EC 2.6.1.42). Catalysed by branched-chain amino acid aminotransferase: N2599_03320, N2599_11195.
2. 4-Methyl-2-oxopentanoate + Enzyme N6-(lipoyl)lysine => [Dihydrolipoyllysine-residue (2-methylpropanoyl)transferase] S-(3-methylbutanoyl)dihydrolipoyllysine. 4-Methyl-2-oxopentanoate + Thiamin diphosphate <=> 3-Methyl-1-hydroxybutyl-ThPP + CO2 (R07601, EC 1.2.4.4). Catalysed by 2-oxoisovalerate dehydrogenase E1 component subunit alpha: N2599_25445; 2-oxoisovalerate dehydrogenase E1 component subunit beta: N2599_25440. Then: 3-Methyl-1-hydroxybutyl-ThPP + Enzyme N6-(lipoyl)lysine <=> [Dihydrolipoyllysine-residue (2-methylpropanoyl)transferase] S-(3-methylbutanoyl)dihydrolipoyllysine + Thiamin diphosphate (R07602, EC 1.2.4.4). Catalysed by 2-oxoisovalerate dehydrogenase E1 component subunit alpha: N2599_25445; 2-oxoisovalerate dehydrogenase E1 component subunit beta: N2599_25440.
3. [Dihydrolipoyllysine-residue (2-methylpropanoyl)transferase] S-(3-methylbutanoyl)dihydrolipoyllysine => 3-Methylbutanoyl-CoA + Enzyme N6-(dihydrolipoyl)lysine. 3-Methylbutanoyl-CoA + Enzyme N6-(dihydrolipoyl)lysine <=> CoA + [Dihydrolipoyllysine-residue (2-methylpropanoyl)transferase] S-(3-methylbutanoyl)dihydrolipoyllysine (R04097, EC 2.3.1.168). Catalysed by 2-oxoisovalerate dehydrogenase E2 component (dihydrolipoyl transacylase): N2599_25435.
4. Enzyme N6-(dihydrolipoyl)lysine => Enzyme N6-(lipoyl)lysine. Enzyme N6-(dihydrolipoyl)lysine + NAD+ <=> Enzyme N6-(lipoyl)lysine + NADH + H+ (R07618, EC 1.8.1.4). Catalysed by dihydrolipoyl dehydrogenase: lpdA (N2599_09040), lpdA (N2599_16580), lpdA (N2599_25430).
5. From the product of step 3: 3-Methylbutanoyl-CoA => 3-Methylcrotonyl-CoA. 3-Methylbutanoyl-CoA + FAD <=> 3-Methylcrotonyl-CoA + FADH2 (R04095, EC 1.3.8.4, 1.3.8.7). Catalysed by acyl-CoA dehydrogenase: N2599_17200, N2599_21005; isovaleryl-CoA dehydrogenase: N2599_25095.
6. 3-Methylcrotonyl-CoA => 3-Methylglutaconyl-CoA. ATP + 3-Methylcrotonyl-CoA + HCO3- <=> ADP + Orthophosphate + 3-Methylglutaconyl-CoA (R04138, EC 6.4.1.4). Catalysed by 3-methylcrotonyl-CoA carboxylase alpha subunit: N2599_25105; 3-methylcrotonyl-CoA carboxylase beta subunit: N2599_25100.
7. 3-Methylglutaconyl-CoA <=> (S)-3-Hydroxy-3-methylglutaryl-CoA. (S)-3-Hydroxy-3-methylglutaryl-CoA <=> 3-Methylglutaconyl-CoA + H2O (R02085, EC 4.2.1.18). Catalysed by methylglutaconyl-CoA hydratase: N2599_25115.
8. (S)-3-Hydroxy-3-methylglutaryl-CoA => Acetoacetate. (S)-3-Hydroxy-3-methylglutaryl-CoA <=> Acetyl-CoA + Acetoacetate (R01360, EC 4.1.3.4). Catalysed by hydroxymethylglutaryl-CoA lyase: N2599_25110, N2599_36125.

Propanoyl-CoA metabolism, propanoyl-CoA => succinyl-CoA (module M00741, complete in this genome):
1. Propanoyl-CoA => (S)-Methylmalonyl-CoA. ATP + Propanoyl-CoA + HCO3- <=> ADP + Orthophosphate + (S)-Methylmalonyl-CoA (R01859, EC 6.4.1.3). Catalysed by propionyl-CoA carboxylase alpha subunit: N2599_08080; propionyl-CoA carboxylase beta subunit: N2599_08040; acetyl-CoA/propionyl-CoA/long-chain acyl-CoA carboxylase, biotin carboxylase, biotin carboxyl carrier protein: N2599_25625.
2. (S)-Methylmalonyl-CoA <=> (R)-Methylmalonyl-CoA. (R)-Methylmalonyl-CoA <=> (S)-Methylmalonyl-CoA (R02765, EC 5.1.99.1). Catalysed by methylmalonyl-CoA/ethylmalonyl-CoA epimerase: mce (N2599_10560).
3. (R)-Methylmalonyl-CoA <=> Succinyl-CoA (R00833, EC 5.4.99.2). Catalysed by methylmalonyl-CoA mutase: scpA (N2599_34025).

Further reactions:
  3-Methyl-2-oxobutanoic acid + Thiamin diphosphate => 2-Methyl-1-hydroxypropyl-ThPP. 3-Methyl-2-oxobutanoic acid + Thiamin diphosphate <=> 2-Methyl-1-hydroxypropyl-ThPP + CO2 (R07599, EC 1.2.4.4). Catalysed by 2-oxoisovalerate dehydrogenase E1 component subunit alpha: N2599_25445; 2-oxoisovalerate dehydrogenase E1 component subunit beta: N2599_25440.
  2-Methyl-1-hydroxypropyl-ThPP + Enzyme N6-(lipoyl)lysine <=> [Dihydrolipoyllysine-residue (2-methylpropanoyl)transferase] S-(2-methylpropanoyl)dihydrolipoyllysine + Thiamin diphosphate (R07600, EC 1.2.4.4). Catalysed by 2-oxoisovalerate dehydrogenase E1 component subunit alpha: N2599_25445; 2-oxoisovalerate dehydrogenase E1 component subunit beta: N2599_25440.
  (S)-3-Methyl-2-oxopentanoic acid + Thiamin diphosphate => 2-Methyl-1-hydroxybutyl-ThPP. (S)-3-Methyl-2-oxopentanoic acid + Thiamin diphosphate <=> 2-Methyl-1-hydroxybutyl-ThPP + CO2 (R07603, EC 1.2.4.4). Catalysed by 2-oxoisovalerate dehydrogenase E1 component subunit alpha: N2599_25445; 2-oxoisovalerate dehydrogenase E1 component subunit beta: N2599_25440.
  Enzyme N6-(lipoyl)lysine + 2-Methyl-1-hydroxybutyl-ThPP => [Dihydrolipoyllysine-residue (2-methylpropanoyl)transferase] S-(2-methylbutanoyl)dihydrolipoyllysine + Thiamin diphosphate. 2-Methyl-1-hydroxybutyl-ThPP + Enzyme N6-(lipoyl)lysine <=> [Dihydrolipoyllysine-residue (2-methylpropanoyl)transferase] S-(2-methylbutanoyl)dihydrolipoyllysine + Thiamin diphosphate (R07604, EC 1.2.4.4). Catalysed by 2-oxoisovalerate dehydrogenase E1 component subunit alpha: N2599_25445; 2-oxoisovalerate dehydrogenase E1 component subunit beta: N2599_25440.
  [Dihydrolipoyllysine-residue (2-methylpropanoyl)transferase] S-(2-methylbutanoyl)dihydrolipoyllysine => (S)-2-Methylbutanoyl-CoA + Enzyme N6-(dihydrolipoyl)lysine. (S)-2-Methylbutanoyl-CoA + Enzyme N6-(dihydrolipoyl)lysine <=> CoA + [Dihydrolipoyllysine-residue (2-methylpropanoyl)transferase] S-(2-methylbutanoyl)dihydrolipoyllysine (R03174, EC 2.3.1.168). Catalysed by 2-oxoisovalerate dehydrogenase E2 component (dihydrolipoyl transacylase): N2599_25435.
  (S)-2-Methylbutanoyl-CoA => 2-Methylbut-2-enoyl-CoA. (S)-2-Methylbutanoyl-CoA + Acceptor <=> 2-Methylbut-2-enoyl-CoA + Reduced acceptor (R03172, EC 1.3.8.1, 1.3.8.7). Catalysed by butyryl-CoA dehydrogenase: N2599_25450; acyl-CoA dehydrogenase: N2599_17200, N2599_21005.
  2-Methylbut-2-enoyl-CoA => (2S,3S)-3-Hydroxy-2-methylbutanoyl-CoA. (2S,3S)-3-Hydroxy-2-methylbutanoyl-CoA <=> 2-Methylbut-2-enoyl-CoA + H2O (R04204, EC 4.2.1.17). Catalysed by enoyl-CoA hydratase: N2599_20545; 3-hydroxyacyl-CoA dehydrogenase / enoyl-CoA hydratase / 3-hydroxybutyryl-CoA epimerase: N2599_00965.
  (2S,3S)-3-Hydroxy-2-methylbutanoyl-CoA <=> 2-Methylacetoacetyl-CoA. (2S,3S)-3-Hydroxy-2-methylbutanoyl-CoA + NAD+ <=> 2-Methylacetoacetyl-CoA + NADH + H+ (R04203, EC 1.1.1.35). Catalysed by 3-hydroxyacyl-CoA dehydrogenase / enoyl-CoA hydratase / 3-hydroxybutyryl-CoA epimerase: N2599_00965.
  Acetyl-CoA <=> Acetoacetyl-CoA. 2 Acetyl-CoA <=> CoA + Acetoacetyl-CoA (R00238, EC 2.3.1.9). Catalysed by acetyl-CoA C-acetyltransferase: N2599_00955, N2599_17340, N2599_25455.
  [Dihydrolipoyllysine-residue (2-methylpropanoyl)transferase] S-(2-methylpropanoyl)dihydrolipoyllysine => 2-Methylpropanoyl-CoA + Enzyme N6-(dihydrolipoyl)lysine. 2-Methylpropanoyl-CoA + Enzyme N6-(dihydrolipoyl)lysine <=> CoA + [Dihydrolipoyllysine-residue (2-methylpropanoyl)transferase] S-(2-methylpropanoyl)dihydrolipoyllysine (R02662, EC 2.3.1.168). Catalysed by 2-oxoisovalerate dehydrogenase E2 component (dihydrolipoyl transacylase): N2599_25435.
  2-Methylpropanoyl-CoA => 2-Methylprop-2-enoyl-CoA. 2-Methylpropanoyl-CoA + Acceptor <=> 2-Methylprop-2-enoyl-CoA + Reduced acceptor (R02661, EC 1.3.8.1, 1.3.8.7). Catalysed by butyryl-CoA dehydrogenase: N2599_25450; acyl-CoA dehydrogenase: N2599_17200, N2599_21005.
  2-Methylprop-2-enoyl-CoA => (S)-3-Hydroxyisobutyryl-CoA. 2-Methylprop-2-enoyl-CoA + H2O <=> (S)-3-Hydroxyisobutyryl-CoA (R04224, EC 4.2.1.17). Catalysed by enoyl-CoA hydratase: N2599_20545; 3-hydroxyacyl-CoA dehydrogenase / enoyl-CoA hydratase / 3-hydroxybutyryl-CoA epimerase: N2599_00965.
  (S)-3-Hydroxyisobutyrate <=> (S)-Methylmalonate semialdehyde. (S)-3-Hydroxyisobutyrate + NAD+ <=> (S)-Methylmalonate semialdehyde + NADH + H+ (R05066, EC 1.1.1.31). Catalysed by 3-hydroxyisobutyrate dehydrogenase: mmsB (N2599_24565).
  (S)-Methylmalonate semialdehyde => Methylmalonate. (S)-Methylmalonate semialdehyde + NAD+ + H2O <=> Methylmalonate + NADH + H+ (R03869, EC 1.2.1.3). Catalysed by aldehyde dehydrogenase (NAD+): N2599_27785.
  Methylmalonate => (R)-Methylmalonyl-CoA. Methylmalonate + CoA + ATP <=> (R)-Methylmalonyl-CoA + AMP + Diphosphate (R03383, EC 6.2.1.-). Catalysed by malonyl-CoA/methylmalonyl-CoA synthetase: N2599_22900.
  3-Methylcrotonyl-CoA <=> 3-Hydroxyisovaleryl-CoA. 3-Hydroxyisovaleryl-CoA <=> 3-Methylcrotonyl-CoA + H2O (R04137, EC 4.2.1.17). Catalysed by enoyl-CoA hydratase: N2599_20545; 3-hydroxyacyl-CoA dehydrogenase / enoyl-CoA hydratase / 3-hydroxybutyryl-CoA epimerase: N2599_00965.
  Acetoacetate => Acetoacetyl-CoA. ATP + Acetoacetate + CoA <=> AMP + Diphosphate + Acetoacetyl-CoA (R01357, EC 6.2.1.16). Catalysed by acetoacetyl-CoA synthetase: N2599_01660.
  L-Valine <=> 3-Methyl-2-oxobutanoic acid. L-Valine + 2-Oxoglutarate <=> 3-Methyl-2-oxobutanoic acid + L-Glutamate (R01214, EC 2.6.1.42). Catalysed by branched-chain amino acid aminotransferase: N2599_03320, N2599_11195.
  2-Methyl-3-oxopropanoate => Propanoyl-CoA. 2-Methyl-3-oxopropanoate + CoA + NAD+ <=> Propanoyl-CoA + CO2 + NADH + H+ (R00922, EC 1.2.1.27). Catalysed by malonate-semialdehyde dehydrogenase (acetylating) / methylmalonate-semialdehyde dehydrogenase: N2599_01705.
  L-Isoleucine <=> (S)-3-Methyl-2-oxopentanoic acid. L-Isoleucine + 2-Oxoglutarate <=> (S)-3-Methyl-2-oxopentanoic acid + L-Glutamate (R02199, EC 2.6.1.42). Catalysed by branched-chain amino acid aminotransferase: N2599_03320, N2599_11195.
  L-3-Aminoisobutanoate <=> (S)-Methylmalonate semialdehyde. L-Alanine + (S)-Methylmalonate semialdehyde <=> Pyruvate + L-3-Aminoisobutanoate (R04187, EC 2.6.1.18). Catalysed by beta-alanine--pyruvate transaminase: N2599_11900.

Compounds on the reference map, across all species:
Acetyl-CoA; Thiamin diphosphate; Succinyl-CoA; Propanoyl-CoA; L-Leucine; 3-Methyl-2-oxobutanoic acid; Acetoacetate; L-Valine; 4-Methyl-2-oxopentanoate; Acetoacetyl-CoA; 2-Methyl-3-oxopropanoate; (S)-3-Hydroxy-3-methylglutaryl-CoA; L-Isoleucine; 2-Methylpropanoyl-CoA; (S)-3-Methyl-2-oxopentanoic acid; (S)-Methylmalonyl-CoA; (R)-3-Amino-2-methylpropanoate; (R)-Methylmalonyl-CoA; Methylmalonate; 3-Methylbutanoyl-CoA; 3-Methylcrotonyl-CoA; 3-Methylglutaconyl-CoA; L-3-Aminoisobutanoate; 2-Methylacetoacetyl-CoA; 2-Methylbut-2-enoyl-CoA; 2-Methylprop-2-enoyl-CoA; (2S,3S)-3-Hydroxy-2-methylbutanoyl-CoA; Branched chain fatty acid; 3-Hydroxyisovaleryl-CoA; (S)-3-Hydroxyisobutyryl-CoA; (S)-3-Hydroxyisobutyrate; (S)-Methylmalonate semialdehyde; Enzyme N6-(lipoyl)lysine; Enzyme N6-(dihydrolipoyl)lysine; 3-Methyl-1-hydroxybutyl-ThPP; [Dihydrolipoyllysine-residue (2-methylpropanoyl)transferase] S-(3-methylbutanoyl)dihydrolipoyllysine; 2-Methyl-1-hydroxypropyl-ThPP; [Dihydrolipoyllysine-residue (2-methylpropanoyl)transferase] S-(2-methylpropanoyl)dihydrolipoyllysine; 2-Methyl-1-hydroxybutyl-ThPP; [Dihydrolipoyllysine-residue (2-methylpropanoyl)transferase] S-(2-methylbutanoyl)dihydrolipoyllysine; (S)-2-Methylbutanoyl-CoA; 3-Hydroxyisovalerate

Modules complete in this genome:
  Leucine degradation, leucine => acetoacetate + acetyl-CoA (M00036)
  Propanoyl-CoA metabolism, propanoyl-CoA => succinyl-CoA (M00741)

Related pathways:
  Citrate cycle (TCA cycle); Pyrimidine metabolism; Valine, leucine and isoleucine biosynthesis; Propanoate metabolism; Terpenoid backbone biosynthesis
